A KEGG organism pathway
Organism: Alicyclobacillus mengziensis (Prokaryotes > Bacteria > Bacilli > Alicyclobacillus)
Derived from the reference map by orthology, which does not show that the pathway is active here.

## Reactions
- Succinate + Quinone => Fumarate + Hydroquinone. Quinone + Succinate <=> Hydroquinone + Fumarate (R02164, EC 1.3.5.1). Catalysed by succinate dehydrogenase flavoprotein subunit: JZ786_08465, JZ786_24215; succinate dehydrogenase flavoprotein subunit: sdhA (JZ786_15575); succinate dehydrogenase iron-sulfur subunit: sdhB (JZ786_15570), sdhB (JZ786_19705), sdhB (JZ786_19770); succinate dehydrogenase cytochrome b subunit: JZ786_15580; succinate dehydrogenase iron-sulfur subunit: JZ786_08470, JZ786_24210; succinate dehydrogenase subunit C: JZ786_24220, JZ786_08460.
- Ubiquinone + NADH + H+ => Ubiquinol + NAD+. Ubiquinone + NADH + H+ + 4 H+ <=> Ubiquinol + NAD+ + 4 H+ (R11945, EC 7.1.1.2). Catalysed by NADH-quinone oxidoreductase subunit A: JZ786_00515; NADH-quinone oxidoreductase subunit B: JZ786_00510; NADH-quinone oxidoreductase subunit C: JZ786_00505; NADH-quinone oxidoreductase subunit D: JZ786_00500; NADH-quinone oxidoreductase subunit H: nuoH (JZ786_00495); NADH-quinone oxidoreductase subunit I: JZ786_00490; NADH-quinone oxidoreductase subunit J: JZ786_00485; NADH-quinone oxidoreductase subunit K: nuoK (JZ786_00480); NADH-quinone oxidoreductase subunit L: nuoL (JZ786_00475); NADH-quinone oxidoreductase subunit M: JZ786_00470; NADH-quinone oxidoreductase subunit N: JZ786_00465.

## Other genes on the map
- JZ786_16590: NAD(P)/FAD-dependent oxidoreductase [K03885; EC 1.6.5.9]
- JZ786_19655: NAD(P)/FAD-dependent oxidoreductase [K03885; EC 1.6.5.9]
- JZ786_11670: ubiquinol-cytochrome c reductase iron-sulfur subunit [K03886; EC 7.1.1.8]
- JZ786_22610: cytochrome b N-terminal domain-containing protein [K03887; EC 7.1.1.8]
- JZ786_14235: cytochrome b6 [K03887; EC 7.1.1.8]
- JZ786_15030: cytochrome b N-terminal domain-containing protein [K03887; EC 7.1.1.8]
- JZ786_21100: cytochrome b N-terminal domain-containing protein [K03887; EC 7.1.1.8]
- JZ786_21210: cytochrome b N-terminal domain-containing protein [K03887; EC 7.1.1.8]
- JZ786_14230: c-type cytochrome [K03888; EC 7.1.1.8]
- cyoE (JZ786_08755): heme o synthase [K02257; EC 2.5.1.141]
- JZ786_17635: heme o synthase [K02257; EC 2.5.1.141]
- JZ786_19845: heme o synthase [K02257; EC 2.5.1.141]
- JZ786_20825: heme o synthase [K02257; EC 2.5.1.141]
- JZ786_18595: cytochrome C oxidase subunit IV family protein [K02300]
- JZ786_19390: cytochrome C oxidase subunit IV family protein [K02300]
- JZ786_19850: cytochrome C oxidase subunit IV family protein [K02300]
- JZ786_19060: hypothetical protein [K02276; EC 7.1.1.9]
- ctaD (JZ786_08750): cytochrome c oxidase subunit I [K02274; EC 7.1.1.9]
- JZ786_19055: cbb3-type cytochrome c oxidase subunit I [K02274; EC 7.1.1.9]
- JZ786_20840: cbb3-type cytochrome c oxidase subunit I [K02274; EC 7.1.1.9]
- coxB (JZ786_08745): cytochrome c oxidase subunit II [K02275; EC 7.1.1.9]
- JZ786_19050: cytochrome c oxidase subunit II [K02275; EC 7.1.1.9]
- JZ786_20845: cytochrome c oxidase subunit II [K02275; EC 7.1.1.9]
- JZ786_17620: COX15/CtaA family protein [K02259; EC 1.17.99.9]
- JZ786_17925: COX15/CtaA family protein [K02259; EC 1.17.99.9]
- JZ786_21385: COX15/CtaA family protein [K02259; EC 1.17.99.9]
- qoxD (JZ786_21160): cytochrome aa3 quinol oxidase subunit IV [K02829; EC 7.1.1.5]
- JZ786_18590: cytochrome c oxidase subunit 3 [K02828; EC 7.1.1.5]
- JZ786_19385: cytochrome c oxidase subunit 3 [K02828; EC 7.1.1.5]
- JZ786_19855: cytochrome (ubi)quinol oxidase subunit III [K02828; EC 7.1.1.5]
- JZ786_21165: cytochrome (ubi)quinol oxidase subunit III [K02828; EC 7.1.1.5]
- JZ786_18585: cbb3-type cytochrome c oxidase subunit I [K02827; EC 7.1.1.5]
- JZ786_19380: cbb3-type cytochrome c oxidase subunit I [K02827; EC 7.1.1.5]
- JZ786_19860: cbb3-type cytochrome c oxidase subunit I [K02827; EC 7.1.1.5]
- JZ786_21170: cbb3-type cytochrome c oxidase subunit I [K02827; EC 7.1.1.5]
- JZ786_18580: cytochrome ubiquinol oxidase subunit II [K02826; EC 7.1.1.5]
- JZ786_19375: ubiquinol oxidase subunit II [K02826; EC 7.1.1.5]
- JZ786_19865: COX aromatic rich motif-containing protein [K02826; EC 7.1.1.5]
- JZ786_21175: cytochrome c oxidase subunit II [K02826; EC 7.1.1.5]
- JZ786_17520: cytochrome ubiquinol oxidase subunit I [K00425; EC 7.1.1.7]
- JZ786_17775: cytochrome ubiquinol oxidase subunit I [K00425; EC 7.1.1.7]
- JZ786_19965: cytochrome ubiquinol oxidase subunit I [K00425; EC 7.1.1.7]
- JZ786_21955: cytochrome ubiquinol oxidase subunit I [K00425; EC 7.1.1.7]
- cydB (JZ786_17515): cytochrome d ubiquinol oxidase subunit II [K00426; EC 7.1.1.7]
- JZ786_17770: cytochrome d ubiquinol oxidase subunit II [K00426; EC 7.1.1.7]
- JZ786_19960: cytochrome d ubiquinol oxidase subunit II [K00426; EC 7.1.1.7]
- cydB (JZ786_21950): cytochrome d ubiquinol oxidase subunit II [K00426; EC 7.1.1.7]
- JZ786_00535: F0F1 ATP synthase subunit alpha [K02111; EC 7.1.2.2, 7.2.2.1]
- atpD (JZ786_00525): F0F1 ATP synthase subunit beta [K02112; EC 7.1.2.2, 7.2.2.1]
- atpG (JZ786_00530): ATP synthase F1 subunit gamma [K02115]
- atpH (JZ786_00540): ATP synthase F1 subunit delta [K02113]
- atpC (JZ786_00520): ATP synthase F1 subunit epsilon [K02114]
- atpB (JZ786_00560): F0F1 ATP synthase subunit A [K02108]
- atpF (JZ786_00545): F0F1 ATP synthase subunit B [K02109]
- atpE (JZ786_00555): ATP synthase F0 subunit C [K02110]
- JZ786_20985: manganese-dependent inorganic pyrophosphatase [K15986; EC 3.6.1.1]
- JZ786_01605: RNA degradosome polyphosphate kinase [K00937; EC 2.7.4.1]

This pathway is Oxidative phosphorylation - Alicyclobacillus mengziensis.
KEGG pathway afx00190
Class: Metabolism > Energy metabolism

## Modules complete in this genome
- Cytochrome bc1 complex respiratory unit (M00151)
- Cytochrome c oxidase, prokaryotes (M00155)
- Cytochrome aa3-600 menaquinol oxidase (M00416)
- F-type ATPase, prokaryotes and chloroplasts (M00157)
